One subsystem of AGORA2 Lachnospiraceae nov ERR2221212, a genome-scale metabolic model of Lachnospiraceae nov ERR2221212, version 2.01: 8 reactions and 9 genes.
Reactions are grouped by the subsystem they have in other AGORA2 strains.

1. acyl-carrier protein synthase, EC 2.7.8.7
   apoprotein + Coenzyme A => acyl carrier protein + proton + adenosine 3,5-bismonophosphate(4-)  (cytoplasm)
   Genes: ERR2221212.contigs.RAST.CDS.5057

2. 2 dehydropantoate 2 reductase, EC 1.1.1.169
   2-Dehydropantoate + proton + Nicotinamide adenine dinucleotide phosphate - reduced <=> Nicotinamide adenine dinucleotide phosphate + (R)-Pantoate  (cytoplasm)
   Genes: ERR2221212.contigs.RAST.CDS.5214 or ERR2221212.contigs.RAST.CDS.7249 or ERR2221212.contigs.RAST.CDS.4431

3. Pantothenate Kinase, EC 2.7.1.33
   ATP + (R)-Pantothenate => D-4-Phosphopantothenate + ADP + proton  (cytoplasm)
   Genes: ERR2221212.contigs.RAST.CDS.4124

4. Phosphopantothenate-Cysteine Ligase, EC 6.3.2.-, 6.3.2.5
   D-4-Phosphopantothenate + ATP + L-cysteine => N-((R)-4-Phosphopantothenoyl)-L-cysteine + AMP + proton + Diphosphate  (cytoplasm)
   Genes: ERR2221212.contigs.RAST.CDS.4123

5. Phosphopantothenoylcysteine Decarboxylase, EC 4.1.1.36
   N-((R)-4-Phosphopantothenoyl)-L-cysteine + proton => Carbon dioxide + Pantetheine 4-phosphate  (cytoplasm)
   Genes: ERR2221212.contigs.RAST.CDS.4123 and ERR2221212.contigs.RAST.CDS.4123

6. Phosphopantetheine Adenylyltransferase (Ec 2.7.7.3)
   ATP + proton + Pantetheine 4-phosphate => Dephospho-CoA + Diphosphate  (cytoplasm)
   Genes: ERR2221212.contigs.RAST.CDS.5329 or ERR2221212.contigs.RAST.CDS.1091

7. Dephospho Coenzyme A Kinase, EC 2.7.1.24
   ATP + Dephospho-CoA => ADP + Coenzyme A + proton  (cytoplasm)
   Genes: ERR2221212.contigs.RAST.CDS.1963

8. (R)-4-Phosphopantothenate:L-Cysteine Ligase Ec:6.3.2.5
   D-4-Phosphopantothenate + CTP + L-cysteine => N-((R)-4-Phosphopantothenoyl)-L-cysteine + CMP + proton + Diphosphate  (cytoplasm)
   Genes: ERR2221212.contigs.RAST.CDS.4123

Genes: ERR2221212.contigs.RAST.CDS.5057, ERR2221212.contigs.RAST.CDS.1963, ERR2221212.contigs.RAST.CDS.5214, ERR2221212.contigs.RAST.CDS.7249, ERR2221212.contigs.RAST.CDS.4431, ERR2221212.contigs.RAST.CDS.4124, ERR2221212.contigs.RAST.CDS.4123, ERR2221212.contigs.RAST.CDS.5329, ERR2221212.contigs.RAST.CDS.1091

Subsystem: CoA synthesis